1578165.6 (emmamglass/ProbioticsAndWomensHealth): Biosynthesis of type II polyketide products
Organism: Mycobacteroides saopaulense
5 reactions and 5 genes.
The model file names no subsystems; reactions are grouped by the subsystem or pathway that their identifiers have in BiGG, VMH, KEGG or MetaCyc, so a group may be only a fragment of its pathway.
Gene identifiers with a prefix, such as sco:SCO5075, appear to be sequence matches in KEGG and can belong to other species.

1. rxn04527 (rxn04527_c)
   (S)-DNPA + 2 H+ ⇌ 5-Deoxodihydrokalafungin  (cytosol)
   Genes: sco:SCO5075 or cai:Caci_6496

2. epsilon-rhodomycin-T acylhydrolase (rxn16178_c)
   epsilon-Rhodomycin T + H2O ⇌ 15-Demethoxy-epsilon-rhodomycin + H+ + Methanol  (cytosol)
   Genes: ag:AAA83422

3. aclacinomycin N:oxygen oxidoreductase (rxn16175_c), EC 1.1.3.-, 1.1.3.45
   (1R,2R,4S)-2-ethyl-2,7-dihydroxy-1-(methoxycarbonyl)-6,11-dioxo-4-{[2,3,6-trideoxy-4-O-{2,6-dideoxy-4-O-[(2S,5S,6S)-5-hydroxy-6-methyltetrahydro-2H-pyran-2-yl]-alpha-L-lyxo-hexopyranosyl}-3-(dimethylammonio)-alpha-L-lyxo-hexopyranosyl]oxy}-1,2,3,4,6,11-hexahydrotetracen-5-olate + O2 → (1R,2R,4S)-2-ethyl-2,7-dihydroxy-1-(methoxycarbonyl)-6,11-dioxo-4-{[2,3,6-trideoxy-4-O-{2,6-dideoxy-4-O-[(2R,6S)-6-methyl-5-oxotetrahydro-2H-pyran-2-yl]-alpha-L-lyxo-hexopyranosyl}-3-(dimethylammonio)-alpha-L-lyxo-hexopyranosyl]oxy}-1,2,3,4,6,11-hexahydrotetracen-5-olate + H2O2  (cytosol)
   Genes: ag:ABI15166

4. aclacinomycin A:oxygen oxidoreductase (rxn16176_c), EC 1.3.3.-, 1.3.3.14
   O2 + (1R,2R,4S)-2-ethyl-2,7-dihydroxy-1-(methoxycarbonyl)-6,11-dioxo-4-{[2,3,6-trideoxy-4-O-{2,6-dideoxy-4-O-[(2R,6S)-6-methyl-5-oxotetrahydro-2H-pyran-2-yl]-alpha-L-lyxo-hexopyranosyl}-3-(dimethylammonio)-alpha-L-lyxo-hexopyranosyl]oxy}-1,2,3,4,6,11-hexahydrotetracen-5-olate → (1R,2R,4S)-2-ethyl-2,7-dihydroxy-1-(methoxycarbonyl)-6,11-dioxo-4-{[2,3,6-trideoxy-4-O-{2,6-dideoxy-4-O-[(2R,6S)-6-methyl-5-oxo-5,6-dihydro-2H-pyran-2-yl]-alpha-L-lyxo-hexopyranosyl}-3-(dimethylazaniumyl)-alpha-L-lyxo-hexopyranosyl]oxy}-1,2,3,4,6,11-hexahydrotetracen-5-olate + H2O2  (cytosol)
   Genes: ag:ABI15166

5. rxn04550 (rxn04550_c), EC 2.4.1.-
   dTDP-beta-D-mycarose + Premithramycin A2' ⇌ Premithramycin A3 + dTDP  (cytosol)
   Genes: ag:CAK50784